Xanthobacter autotrophicus Py2
==============================

Carbohydrate-active enzymes of this genome, by CAZy family (locus or protein name [GenBank protein]).
Taxonomy ID: 78245
Lineage: cellular organisms; Bacteria; Proteobacteria; Alphaproteobacteria; Rhizobiales; Xanthobacteraceae; Xanthobacter; Xanthobacter autotrophicus
Glycoside Hydrolases (GH) in 27 proteins; GlycosylTransferases (GT) in 50 proteins; Carbohydrate Esterases (CE) in 6 proteins; Auxiliary Activitys (AA) in 1 proteins; Carbohydrate-Binding Modules (CBM) in 2 proteins

GH3 (1): Xaut_4411 [ABS69632.1]
GH13 (1): Xaut_2310 [ABS67553.1]
GH17 (1): Xaut_4421 [ABS69642.1]
GH17+GT2 (1): Xaut_4423 [ABS69644.1]
GH18 (2): Xaut_0879 [ABS66130.1]; Xaut_1952 [ABS67196.1]
GH19 (1): Xaut_3658 [ABS68886.1]
GH23 (9): Xaut_0586 [ABS65842.1]; Xaut_0704 [ABS65956.1]; Xaut_0754 [ABS66006.1]; Xaut_2873 [ABS68112.1]; Xaut_3009 [ABS68239.1]; Xaut_3156 [ABS68386.1]; Xaut_3828 [ABS69052.1]; Xaut_4010 [ABS69232.1]; Xaut_5089 [ABS70287.1]
GH39 (3): Xaut_3558 [ABS68786.1]; Xaut_3568 [ABS68796.1]; Xaut_4673 [ABS69893.1]
GH64 (1): Xaut_2956 [ABS68192.1]
GH102 (1): Xaut_2049 [ABS67293.1]
GH103 (3): Xaut_0388 [ABS65646.1]; Xaut_3393 [ABS68622.1]; Xaut_3846 [ABS69070.1]
GH108 (1): Xaut_3175 [ABS68405.1]
GHnc (2): Xaut_1366 [ABS66614.1]; Xaut_2711 [ABS67951.1]
GT1 (2): Xaut_1002 [ABS66253.1]; Xaut_3579 [ABS68807.1]
GT2 (14): Xaut_0966 [ABS66217.1]; Xaut_1363 [ABS66611.1]; Xaut_1734 [ABS66979.1]; Xaut_2317 [ABS67560.1]; Xaut_2352 [ABS67595.1]; Xaut_2382 [ABS67625.1]; Xaut_3223 [ABS68452.1]; Xaut_3258 [ABS68487.1]; Xaut_3310 [ABS68539.1]; Xaut_3560 [ABS68788.1]; Xaut_3807 [ABS69032.1]; Xaut_4231 [ABS69452.1]; Xaut_4553 [ABS69774.1]; Xaut_4734 [ABS69953.1]
GT4 (13): Xaut_2314 [ABS67557.1]; Xaut_2712 [ABS67952.1]; Xaut_3557 [ABS68785.1]; Xaut_3559 [ABS68787.1]; Xaut_3562 (probable fragment) [ABS68790.1]; Xaut_3566 [ABS68794.1]; Xaut_3571 [ABS68799.1]; Xaut_3802 [ABS69027.1]; Xaut_3803 [ABS69028.1]; Xaut_3806 [ABS69031.1]; Xaut_3813 [ABS69038.1]; Xaut_3815 [ABS69039.1]; Xaut_4109 [ABS69331.1]
GT9 (3): Xaut_3770 [ABS68995.1]; Xaut_3771 [ABS68996.1]; Xaut_4735 [ABS69954.1]
GT19 (1): Xaut_4426 [ABS69647.1]
GT20 (1): Xaut_1721 [ABS66966.1]
GT25 (1): Xaut_1934 [ABS67179.1]
GT26 (1): Xaut_1958 [ABS67202.1]
GT28 (1): Xaut_1191 [ABS66440.1]
GT30 (1): Xaut_1482 [ABS66730.1]
GT41 (3): Xaut_0451 [ABS65709.1]; Xaut_0452 [ABS65710.1]; Xaut_1547 [ABS66795.1]
GT51 (5): Xaut_0206 [ABS65465.1]; Xaut_0362 [ABS65620.1]; Xaut_1653 [ABS66898.1]; Xaut_3260 [ABS68489.1]; Xaut_4669 [ABS69889.1]
GT83 (2): Xaut_3796 [ABS69021.1]; Xaut_4551 [ABS69772.1]
GTnc (1): Xaut_1362 [ABS66610.1]
CE4 (5): Xaut_1324 [ABS66573.1]; Xaut_3117 [ABS68347.1]; Xaut_3290 [ABS68519.1]; Xaut_3452 [ABS68681.1]; Xaut_4083 [ABS69305.1]
CE11 (1): Xaut_0329 [ABS65587.1]
AA6 (1): Xaut_1023 [ABS66274.1]
CBM13 (1): Xaut_1731 [ABS66976.1]
CBM50 (1): Xaut_4412 [ABS69633.1]